Glycogen biosynthesis in Rhodobacter xanthinilyticus

Class: Glycan biosynthesis. Proteins placed by automatic annotation (unreviewed entries).

Member: glucose-1-phosphate adenylyltransferase (EC 2.7.7.27). Genes: glgC (LPB142_09325, A0A1D9MCG5)
  alpha-D-glucose 1-phosphate + ATP + H(+) = ADP-alpha-D-glucose + diphosphate [RHEA:12120]
Member: starch synthase (EC 2.4.1.21). Genes: glgA (LPB142_09320, A0A1D9MCA7)
  [(1->4)-alpha-D-glucosyl](n) + ADP-alpha-D-glucose = [(1->4)-alpha-D-glucosyl](n+1) + ADP + H(+) [RHEA:18189]
Other members. Genes: glgB (LPB142_09330, A0A1D9MGM2)
